Protein biosynthesis > organellar translation machinery > mitochondrial ribosome biogenesis > large ribosomal subunit proteome > component *(mL102)
Solanum tuberosum, MapMan bin assignment (Mercator4 v7, UniTato)

Identifier: 17.6.1.2.38
Parent bin: Protein biosynthesis > organellar translation machinery > mitochondrial ribosome biogenesis > large ribosomal subunit proteome

Genes assigned to this bin (1):
- Soltu.DM.12G019820
